One subsystem of AGORA2 Blautia obeum ATCC 29174, a genome-scale metabolic model of Blautia obeum ATCC 29174, version 2.01: 17 reactions and 13 genes.

1. L-aspartate oxidase, EC 1.4.3.16
   L-aspartate + H2O + O2 -> Hydrogen peroxide + Ammonium + Oxaloacetate  (cytosol)
   Genes: g.1354.peg.1394

2. L-aspartate oxidase, EC 1.4.3.16
   L-aspartate + O2 -> Hydrogen peroxide + H+ + Iminoaspartate  (cytosol)
   Genes: g.1354.peg.1394

3. quinolinate synthase, EC 4.1.99.-
   Dihydroxyacetone phosphate + Iminoaspartate -> 2 H2O + phosphate + quinolinate(2-)  (cytosol)
   Genes: g.1354.peg.1140

4. Nicotinate-Nucleotide Diphosphorylase (Carboxylating), EC 2.4.2.19
   2 H+ + 5-Phospho-alpha-D-ribose 1-diphosphate + quinolinate(2-) -> CO2 + Nicotinate D-ribonucleotide + Diphosphate  (cytosol)
   Genes: g.1354.peg.1282 or g.1354.peg.2084

5. Nicotinate-Nucleotide Adenylyltransferase, EC 2.7.7.1, 2.7.7.18
   ATP + H+ + Nicotinate D-ribonucleotide -> Deamino-NAD+ + Diphosphate  (cytosol)
   Genes: g.1354.peg.3138 or g.1354.peg.3138

6. NAD synthase (nh3), EC 6.3.1.5, 6.3.5.1
   ATP + Deamino-NAD+ + Ammonium -> AMP + H+ + NAD+ + Diphosphate  (cytosol)
   Genes: g.1354.peg.329

7. NAD Synthase (Glutamine-Hydrolysing), EC 6.3.5.1
   ATP + Deamino-NAD+ + L-glutamine + H2O -> AMP + L-glutamate + H+ + NAD+ + Diphosphate  (cytosol)
   Genes: g.1354.peg.329

8. Nicotinate-nucleotide dimethylbenzimidazole phosphoribosyltransferase, EC 2.4.2.21
   5,6-Dimethylbenzimidazole + Nicotinate D-ribonucleotide -> N1-(5-Phospho-alpha-D-ribosyl)-5,6-dimethylbenzimidazole + H+ + Nicotinate  (cytosol)
   Genes: g.1354.peg.2925

9. NAPRTase, EC 2.4.2.11
   H+ + Nicotinate + 5-Phospho-alpha-D-ribose 1-diphosphate -> Nicotinate D-ribonucleotide + Diphosphate  (cytosol)
   Genes: g.1354.peg.1292

10. Nicotinate D-Ribonucleotide Phosphohydrolase, EC 3.1.3.-, 3.1.3.5
   H2O + Nicotinate D-ribonucleotide -> Nicotinate D-ribonucleoside + phosphate  (cytosol)
   Genes: g.1354.peg.1063

11. nucleotide phosphatase, EC 2.4.2.1
   H+ + Nicotinate + alpha-D-Ribose 1-phosphate <-> Nicotinate D-ribonucleoside + phosphate  (cytosol)
   Genes: g.1354.peg.2542

12. NAD Kinase, EC 2.7.1.23
   ATP + NAD+ -> ADP + H+ + NADP+  (cytosol)
   Genes: g.1354.peg.1302

13. NAD kinase (dTTP), EC 2.7.1.23
   dTTP + NAD+ -> dTDP + H+ + NADP+  (cytosol)
   Genes: g.1354.peg.1302

14. nicotinamide-nucleotide adenylyltransferase, EC 2.7.7.1, 2.7.7.18
   ATP + H+ + NMN -> NAD+ + Diphosphate  (cytosol)
   Genes: g.1354.peg.3138

15. NMN phosphatase, EC 3.1.3.2
   ADP + H+ + NMN -> ATP + N-Ribosylnicotinamide  (cytosol)
   Genes: g.1354.peg.993

16. Purine-Nucleoside Phosphorylase, EC 2.4.2.-, 2.4.2.1
   phosphate + N-Ribosylnicotinamide <-> H+ + Nicotinamide + alpha-D-Ribose 1-phosphate  (cytosol)
   Genes: g.1354.peg.2542

17. nicotinamidase, EC 3.5.1.19
   H2O + Nicotinamide -> Nicotinate + Ammonium  (cytosol)
   Genes: g.1354.peg.43

Genes: g.1354.peg.1394, g.1354.peg.1302, g.1354.peg.329, g.1354.peg.1292, g.1354.peg.3138, g.1354.peg.993, g.1354.peg.43, g.1354.peg.2925, g.1354.peg.1282, g.1354.peg.2084, g.1354.peg.2542, g.1354.peg.1063, g.1354.peg.1140

Subsystem: NAD metabolism